Organism: Miscanthus sinensis
Source: MapMan bin assignment (PLAZA 5.0)

Genes assigned to this bin (2):
- Misin07G442700
- Misin08G239900

MapMan bin: Carbohydrate metabolism > nucleotide sugar biosynthesis > nucleotide rhamnose biosynthesis > dTDP-rhamnose synthase (NRS-ER)
Identifier: 3.13.6.2
Parent bin: Carbohydrate metabolism > nucleotide sugar biosynthesis > nucleotide rhamnose biosynthesis
